Organism: Flavobacterium caseinilyticum. Proteins placed by automatic annotation (unreviewed entries).

Member: D-alanine--D-alanine ligase (EC 6.3.2.4). Genes: ddl (E0F89_07505, A0A4R5B1M9)
  2 D-alanine + ATP = D-alanyl-D-alanine + ADP + phosphate + H(+) [RHEA:11224]
Member: UDP-N-acetylmuramate dehydrogenase (EC 1.3.1.98). Genes: murB (E0F89_10895, A0A4R5AUF8)
  UDP-N-acetyl-alpha-D-muramate + NADP(+) = UDP-N-acetyl-3-O-(1-carboxyvinyl)-alpha-D-glucosamine + NADPH + H(+) [RHEA:12248]
Member: glutamate racemase (EC 5.1.1.3). Genes: murI (E0F89_02975, A0A4R5B0T0)
  L-glutamate = D-glutamate [RHEA:12813]
Member: UDP-N-acetylmuramoyl-L-alanine--D-glutamate ligase (EC 6.3.2.9). Genes: murD (E0F89_03550, A0A4R5B226)
  UDP-N-acetyl-alpha-D-muramoyl-L-alanine + D-glutamate + ATP = UDP-N-acetyl-alpha-D-muramoyl-L-alanyl-D-glutamate + ADP + phosphate + H(+) [RHEA:16429]
Member: UDP-N-acetylglucosamine 1-carboxyvinyltransferase (EC 2.5.1.7). Genes: murA (E0F89_12490, A0A4R5ASD2)
  phosphoenolpyruvate + UDP-N-acetyl-alpha-D-glucosamine = UDP-N-acetyl-3-O-(1-carboxyvinyl)-alpha-D-glucosamine + phosphate [RHEA:18681]
Member: UDP-N-acetylmuramate--L-alanine ligase (EC 6.3.2.8). Genes: murC (E0F89_03565, A0A4R5B668)
  UDP-N-acetyl-alpha-D-muramate + L-alanine + ATP = UDP-N-acetyl-alpha-D-muramoyl-L-alanine + ADP + phosphate + H(+) [RHEA:23372]
Member: UDP-N-acetylmuramoyl-L-alanyl-D-glutamate--2,6-diaminopimelate ligase (EC 6.3.2.13). Genes: murE (E0F89_03540, A0A4V2YUR8)
  UDP-N-acetyl-alpha-D-muramoyl-L-alanyl-D-glutamate + meso-2,6-diaminopimelate + ATP = UDP-N-acetyl-alpha-D-muramoyl-L-alanyl-gamma-D-glutamyl-meso-2,6-diaminopimelate + ADP + phosphate + H(+) [RHEA:23676]
Member: peptidoglycan glycosyltransferase (EC 2.4.99.28). Genes: mtgA (E0F89_01965, A0A4R5B4C1)
  [GlcNAc-(1->4)-Mur2Ac(oyl-L-Ala-gamma-D-Glu-L-Lys-D-Ala-D-Ala)](n)-di-trans,octa-cis-undecaprenyl diphosphate + beta-D-GlcNAc-(1->4)-Mur2Ac(oyl-L-Ala-gamma-D-Glu-L-Lys-D-Ala-D-Ala)-di-trans,octa-cis-undecaprenyl diphosphate = [GlcNAc-(1->4)-Mur2Ac(oyl-L-Ala-gamma-D-Glu-L-Lys-D-Ala-D-Ala)](n+1)-di-trans,octa-cis-undecaprenyl diphosphate + di-trans,octa-cis-undecaprenyl diphosphate + H(+) [RHEA:23708]
Member: UDP-N-acetylmuramoyl-tripeptide--D-alanyl-D-alanine ligase (EC 6.3.2.10). Genes: murF (E0F89_16855, A0A4R5ANQ5)
  D-alanyl-D-alanine + UDP-N-acetyl-alpha-D-muramoyl-L-alanyl-gamma-D-glutamyl-meso-2,6-diaminopimelate + ATP = UDP-N-acetyl-alpha-D-muramoyl-L-alanyl-gamma-D-glutamyl-meso-2,6-diaminopimeloyl-D-alanyl-D-alanine + ADP + phosphate + H(+) [RHEA:28374]
Member: phospho-N-acetylmuramoyl-pentapeptide-transferase (EC 2.7.8.13). Genes: mraY (E0F89_03545, A0A4R5AYT3)
  UDP-N-acetyl-alpha-D-muramoyl-L-alanyl-gamma-D-glutamyl-meso-2,6-diaminopimeloyl-D-alanyl-D-alanine + di-trans,octa-cis-undecaprenyl phosphate = di-trans,octa-cis-undecaprenyl diphospho-N-acetyl-alpha-D-muramoyl-L-alanyl-D-glutamyl-meso-2,6-diaminopimeloyl-D-alanyl-D-alanine + UMP [RHEA:28386]
Member: undecaprenyldiphospho-muramoylpentapeptide beta-N-acetylglucosaminyltransferase (EC 2.4.1.227). Genes: murG (E0F89_03560, A0A4R5AZN5)
  di-trans,octa-cis-undecaprenyl diphospho-N-acetyl-alpha-D-muramoyl-L-alanyl-D-glutamyl-meso-2,6-diaminopimeloyl-D-alanyl-D-alanine + UDP-N-acetyl-alpha-D-glucosamine = di-trans,octa-cis-undecaprenyl diphospho-[N-acetyl-alpha-D-glucosaminyl-(1->4)]-N-acetyl-alpha-D-muramoyl-L-alanyl-D-glutamyl-meso-2,6-diaminopimeloyl-D-alanyl-D-alanine + UDP + H(+) [RHEA:31227]
Other members. Genes: E0F89_09425 (A0A4R5AWC3), E0F89_03385 (A0A4R5AYQ7), E0F89_09445 (A0A4R5AYV7)

Pathway: peptidoglycan biosynthesis (cell wall biogenesis) in Flavobacterium caseinilyticum.
